Neuroactive ligand signaling - Aptenodytes forsteri (emperor penguin)
KEGG pathway afor04082
Organism: Aptenodytes forsteri (emperor penguin) (Eukaryotes > Animals > Birds > other Neoaves)
Projected from a reference pathway through KEGG orthologs, so not all of it need apply to this organism.
Only part of this genome's gene assignments is listed here.
Class: Environmental Information Processing > Signaling molecules and interaction

Neuroactive ligand signaling is a process where receptors and ligands on the cell membrane initiate intracellular signaling pathways. It plays a crucial role in the development of various brain disorders.

Interactions and regulation (reference wiring, genes placed by orthology):
* Key: -> activation, -| inhibition, => induced expression, =| repressed expression, --- binding, -+- dissociation, ..> indirect effect, -/- lost interaction, ... state change.
* L-Glutamate is linked to GRM1/GRM5, GRM2 group (GRM2, GRM3, GRM4, GRM7, GRM8), GRIN3A group (GRIN3A, GRIN3B, GRIN1, GRIN2A, GRIN2B, GRIN2C), GRIA1 group (GRIA1, GRIA2, GRIA3, GRIA4), GRIK1 group (GRIK1, GRIK2, GRIK3, GRIK4) and SLC1A1 group (SLC1A1, SLC1A2, SLC1A3, SLC1A7, 103903091 [SLC1A6], 103897082 [SLC1A7]) (relation type not given)
* GRM1/GRM5 -> 103903946 [GNAQ]; GNAS
* 103903946 [GNAQ] -> PLCB1/PLCB4/PLCB2
* PLCB1/PLCB4/PLCB2 is linked to PRKCA/PRKCB via Diacylglycerol
* GNAS -> ADCY1 group (ADCY1, ADCY2, ADCY3, ADCY5, ADCY6, ADCY7, ADCY8, ADCY9)
* ADCY1 group is linked to PRKACB via 3',5'-Cyclic AMP
* GRM2 group -> GNB5 group (GNB5, GNAI2, GNAI3, GNAO1, GNB1, GNB3, GNG4, GNGT2, GNG13, GNG2, GNG12, GNB4, 103904152 [GNAI], 103899319 [GNG7], 103904956 [GNG11])
* GNB5 group -| ADCY1 group
* Calcium cation/Sodium cation is linked to GRIN3A group (relation type not given)
* Sodium cation is linked to GRIA1 group (relation type not given)
* L-Adrenaline/L-Noradrenaline is linked to ADRA1D/ADRA1B/ADRA1A, ADRB1/ADRB2, ADRA2A/ADRA2C/103904515 [ADRA2C] and SLC6A2 (relation type not given)
* ADRA1D/ADRA1B/ADRA1A -> 103899343 [GNA11]/103903946 [GNAQ]
* 103899343 [GNA11]/103903946 [GNAQ] -> PLCB1/PLCB4/PLCB2
* ADRA2A/ADRA2C/103904515 [ADRA2C] -> GNB5 group
* ADRB1/ADRB2 -> GNAS
* L-Adrenaline/L-Noradrenaline is linked to SLC18A2/SLC18A1 (relation type not given)
* Sodium cation/Calcium cation is linked to GRIK1 group (relation type not given)
* L-Glutamate is linked to SLC17A6/SLC17A8 (relation type not given)
* Histamine is linked to HRH1, HRH2/103907268 [HRH2] and HRH3/HRH4/103896853 [HRH3] (relation type not given)
* HRH3/HRH4/103896853 [HRH3] -> GNB5 group
* HRH2/103907268 [HRH2] -> GNAS
* HRH1 -> 103899343 [GNA11]/103903946 [GNAQ]
* Histamine is linked to SLC18A2/SLC18A1 (relation type not given)
* 4-Aminobutanoate is linked to GABBR2, GABRA5 group (GABRA5, GABRA2, GABRA4, GABRA1, GABRA6, GABRB3, GABRB1, GABRB2, GABRD, GABRG3, GABRG1, GABRG2, GABRP, 103895675 [GABRA], 103895712 [GABRE], 103897677 [GABRP], 103895674 [GABRQ]) and SLC6A1 group (SLC6A1, SLC6A11, SLC6A12, SLC6A13, 103906478 [SLC6A1]) (relation type not given)
* GABBR2 -> GNB5 group
* Glycine is linked to GLRA1/GLRB/GLRA3 and SLC6A5/SLC6A9 (relation type not given)
* Cl- is linked to GLRA1/GLRB/GLRA3 (relation type not given)
* 4-Aminobutanoate is linked to SLC32A1/103900819 [SLC32A] (relation type not given)
* ATP/ADP/UTP is linked to P2RY1 group (P2RY1, P2RY2, P2RY4, P2RY6, 103901348 [P2RY1], 103904739 [P2RY1]) (relation type not given)
* P2RY1 group -> 103899343 [GNA11]/103903946 [GNAQ]
* Acetylcholine is linked to CHRM3/CHRM5, CHRM2/CHRM4 and CHRNA3 group (CHRNA3, CHRNA4, CHRNA7, CHRNB2, CHRNB4, CHRNA6, 103895121 [CHRNA7]) (relation type not given)
* CHRM2/CHRM4 -> GNB5 group
* CHRM3/CHRM5 -> 103899343 [GNA11]/103903946 [GNAQ]
* Glycine is linked to SLC32A1/103900819 [SLC32A] (relation type not given)
* ADP/UDP-glucose is linked to P2RY13/P2RY12/P2RY14 (relation type not given)
* P2RY13/P2RY12/P2RY14 -> GNB5 group
* ATP is linked to P2RX4/P2RX5/P2RX6 (relation type not given)
* ATP is linked to ADORA1/103893673 [ADORA3]/103893674 [ADORA3] (relation type not given)
* ADORA1/103893673 [ADORA3]/103893674 [ADORA3] -> GNAS
* Adenosine is linked to ADORA2A/ADORA2B (relation type not given)
* ADORA2A/ADORA2B -> GNB5 group
* Sodium cation/Calcium cation is linked to P2RX4/P2RX5/P2RX6 (relation type not given)
* Sodium cation/Calcium cation is linked to CHRNA3 group (relation type not given)
* CHAT is linked to SLC18A3 via Acetylcholine
* POMC -> MC3R/MC4R
* MC3R/MC4R -> GNAS
* ATP is linked to SLC17A9 (relation type not given)
* Dopamine is linked to DRD1, DRD5/103897839 [DRD5]/109279282 [DRD5] and DRD2/DRD3/DRD4 (relation type not given)
* DRD1 -> 103903946 [GNAQ]
* DRD2/DRD3/DRD4 -> GNB5 group
* GNB5 group -| ADCY5
* DRD5/103897839 [DRD5]/109279282 [DRD5] -> GNAL/GNAS
* GNAL/GNAS -> ADCY5
* ADCY5 is linked to PRKACB via 3',5'-Cyclic AMP
* Dopamine is linked to SLC18A2/SLC18A1 (relation type not given)
* AGRP -| MC3R/MC4R
* POMC -> OGFR group (OGFR, OGFRL1, OPRD1, OPRK1, OPRL1, OPRM1)
* OGFR group -> GNB5 group
* PDYN -> OGFR group
* PENK -> OGFR group
* PNOC -> OGFR group
* TAC1 -> TACR1
* TACR1 -> 103899343 [GNA11]/103903946 [GNAQ]
* Serotonin is linked to HTR2B/HTR2A/HTR2C, HTR4 group (HTR4, HTR6, HTR7, 103908326 [HTR7]), HTR1A group (HTR1A, HTR1F, HTR1B, HTR1E, HTR1D, HTR5A, 103908580 [HTR5]), 103894353 [HTR3] and SLC6A4/103902827 [SLC6A4] (relation type not given)
* HTR1A group -> GNB5 group
* HTR4 group -> GNAS
* HTR2B/HTR2A/HTR2C -> 103899343 [GNA11]/103903946 [GNAQ]
* TAC1 -> TACR2
* TACR2 -> 103899343 [GNA11]/103903946 [GNAQ]
* TACR3 -> 103899343 [GNA11]/103903946 [GNAQ]
* Sodium cation is linked to 103894353 [HTR3] (relation type not given)
* Serotonin is linked to SLC18A2/SLC18A1 (relation type not given)

Genes:
* CHAT (103901934): choline O-acetyltransferase [K00623; EC 2.3.1.6]
* PRKCA (103902452): protein kinase C alpha type [K02677; EC 2.7.11.13]
* CHRM2 (103906436): muscarinic acetylcholine receptor M2 [K04130]
* CHRM3 (103896393): muscarinic acetylcholine receptor M3 [K04131]
* CHRM4 (103897488): muscarinic acetylcholine receptor M4 [K04132]
* CHRM5 (103902593): muscarinic acetylcholine receptor M5 [K04133]
* ADRA1A (103893796): alpha-1A adrenergic receptor [K04135]
* ADRA1B (103904299): alpha-1B adrenergic receptor [K04136]
* ADRA1D (103908337): alpha-1D adrenergic receptor [K04137]
* ADRA2A (103897733): alpha-2A adrenergic receptor [K04138]
* ADRA2C (103904077): alpha-2C adrenergic receptor [K04140]
* 103904515: alpha-2C adrenergic receptor [K04140]
* ADRB1 (103897906): LOW QUALITY PROTEIN: beta-1 adrenergic receptor [K04141]
* ADRB2 (103904309): beta-2 adrenergic receptor isoform X1 [K04142]
* DRD1 (103904321): D(1A) dopamine receptor [K04144]
* DRD2 (103894940): D(2) dopamine receptor isoform X1 [K04145]
* DRD3 (103907478): D(3) dopamine receptor [K04146]
* DRD4 (103902622): D(4) dopamine receptor [K04147]
* HRH1 (103905404): histamine H1 receptor [K04149]
* HRH2 (103904535): histamine H2 receptor [K04150]
* 103907268: octopamine receptor [K04150]
* HRH3 (103894538): histamine H3 receptor [K04151]
* 103896853: histamine H3 receptor [K04151]
* HRH4 (103904257): LOW QUALITY PROTEIN: histamine H4 receptor [K04151]
* HTR1A (103893384): LOW QUALITY PROTEIN: 5-hydroxytryptamine receptor 1A [K04153]
* HTR1F (103894993): 5-hydroxytryptamine receptor 1F [K04153]
* HTR1B (103896009): 5-hydroxytryptamine receptor 1B [K04153]
* HTR1E (103901272): 5-hydroxytryptamine receptor 1E [K04153]
* HTR1D (103905076): 5-hydroxytryptamine receptor 1D [K04153]
* HTR2B (103901475): 5-hydroxytryptamine receptor 2B [K04157]
* HTR2A (103903658): 5-hydroxytryptamine receptor 2A [K04157]
* HTR2C (103905831): 5-hydroxytryptamine receptor 2C isoform X1 [K04157]
* HTR4 (103904489): 5-hydroxytryptamine receptor 4 [K04160]
* HTR5A (103906002): 5-hydroxytryptamine receptor 5A [K04161]
* 103908580: 5-hydroxytryptamine receptor 5A [K04161]
* HTR6 (103907416): 5-hydroxytryptamine receptor 6 [K04162]
* HTR7 (103897835): 5-hydroxytryptamine receptor 7 [K04163]
* 103908326: 5-hydroxytryptamine receptor 7 [K04163]
* MC3R (103894636): melanocortin receptor 3 [K04201]
* MC4R (103898846): melanocortin receptor 4 [K04202]
* OPRD1 (103896345): delta-type opioid receptor [K04213]
* OPRK1 (103907215): kappa-type opioid receptor isoform X1 [K04214]
* OPRM1 (103900697): mu-type opioid receptor [K04215]
* OPRL1 (103894488): nociceptin receptor isoform X1 [K04216]
* TACR1 (103903587): substance-P receptor [K04222]
* TACR2 (103908210): substance-K receptor [K04223]
* TACR3 (103894222): neuromedin-K receptor [K04224]
* ADORA1 (103901051): adenosine receptor A1 [K04265]
* ADORA2A (103899538): adenosine receptor A2a [K04266]
* ADORA2B (103897992): adenosine receptor A2b [K04267]
* 103893673: adenosine receptor A3 [K04268]
* 103893674: adenosine receptor A3 [K04268]
* P2RY2 (103904614): P2Y purinoceptor 2 [K04269]
* P2RY1 (103898884): P2Y purinoceptor 1 [K04270]
* 103901348: P2Y purinoceptor 1 [K04270]
* 103904739: P2Y purinoceptor 1 [K04270]
* P2RY4 (103906230): P2Y purinoceptor 4 [K04271]
* P2RY6 (103904613): P2Y purinoceptor 6 [K04272]
* P2RY12 (103903110): P2Y purinoceptor 12 [K04298]
* P2RY14 (103903108): P2Y purinoceptor 14 [K04299]
* PRKACB (103894879): cAMP-dependent protein kinase catalytic subunit beta [K04345; EC 2.7.11.11]
* GNG12 (103898455): guanine nucleotide-binding protein G(I)/G(S)/G(O) subunit gamma-12 [K04347]
* GNAO1 (103896844): guanine nucleotide-binding protein G(o) subunit alpha isoform X1 [K04534]
* GNB1 (103894712): guanine nucleotide-binding protein G(I)/G(S)/G(T) subunit beta-1 [K04536]
* GNB4 (103906186): guanine nucleotide-binding protein subunit beta-4 [K04538]
* GNB5 (103896696): guanine nucleotide-binding protein subunit beta-5 [K04539]
* GNG4 (103900991): guanine nucleotide-binding protein G(I)/G(S)/G(O) subunit gamma-4 [K04541]
* 103899319: guanine nucleotide-binding protein G(I)/G(S)/G(O) subunit gamma-7 [K04543]
* 103904956: guanine nucleotide-binding protein G(I)/G(S)/G(O) subunit gamma-11 [K04546]
* GNG13 (103904925): guanine nucleotide-binding protein G(I)/G(S)/G(O) subunit gamma-13 [K04547]
* GNGT2 (103905973): guanine nucleotide-binding protein G(I)/G(S)/G(O) subunit gamma-T2 [K04549]
* GRM1 (103901593): LOW QUALITY PROTEIN: metabotropic glutamate receptor 1 [K04603]
* GRM5 (103904765): metabotropic glutamate receptor 5 isoform X1 [K04604]
* GRM2 (103895230): metabotropic glutamate receptor 2 [K04605]
* GRM3 (103904140): metabotropic glutamate receptor 3 [K04606]
* GRM4 (103893638): metabotropic glutamate receptor 4 isoform X1 [K04607]
* GRM7 (103902578): metabotropic glutamate receptor 7 [K04609]
* GRM8 (103905201): metabotropic glutamate receptor 8 [K04610]
* GABBR2 (103900082): gamma-aminobutyric acid type B receptor subunit 2 [K04615]
* GNAI2 (103895232): guanine nucleotide-binding protein G(i) subunit alpha-2 [K04630]
* 103904152: guanine nucleotide-binding protein G(i) subunit alpha-1 [K04630]
* GNAI3 (103908267): guanine nucleotide-binding protein G(k) subunit alpha [K04630]
* GNAS (103895197): guanine nucleotide-binding protein G(s) subunit alpha isoform X1 [K04632]
* GNAL (103903004): guanine nucleotide-binding protein G(olf) subunit alpha [K04633]
* 103903946: guanine nucleotide-binding protein G(q) subunit alpha [K04634]
* 103899343: guanine nucleotide-binding protein subunit alpha-11 [K04635]
* CHRNA3 (103894586): nicotinic acetylcholine receptor alpha-3 [K04805]
* CHRNA4 (103894494): nicotinic acetylcholine receptor alpha-4 [K04806]
* CHRNA6 (103895132): nicotinic acetylcholine receptor alpha-6 [K04808]
* 103895121: nicotinic acetylcholine receptor alpha-7 [K04809]
* CHRNA7 (103899875): nicotinic acetylcholine receptor alpha-7 [K04809]
* CHRNB2 (103905530): nicotinic acetylcholine receptor beta-2 [K04813]
* CHRNB4 (103894587): nicotinic acetylcholine receptor beta-4 [K04815]
* 103894353: 5-hydroxytryptamine receptor 3 [K04819]
* SLC6A1 (103905403): solute carrier family 6 (neurotransmitter transporter, GABA) member 1 [K05034]
* 103906478: solute carrier family 6 (neurotransmitter transporter, GABA) member 1 [K05034]
* SLC6A2 (103896823): solute carrier family 6 (neurotransmitter transporter, noradrenalin) member 2 [K05035]
* SLC6A4 (103897983): solute carrier family 6 (neurotransmitter transporter, serotonin) member 4 [K05037]
* 103902827: solute carrier family 6 (neurotransmitter transporter, serotonin) member 4 [K05037]
* SLC6A5 (103898488): solute carrier family 6 (neurotransmitter transporter, glycine) member 5/9 [K05038]
* SLC6A9 (103905696): solute carrier family 6 (neurotransmitter transporter, glycine) member 5/9 [K05038]
* SLC6A11 (103905402): solute carrier family 6 (neurotransmitter transporter, GABA) member 11 [K05044]
* SLC6A12 (103906418): solute carrier family 6 (neurotransmitter transporter, betaine/GABA) member 12 [K05045]
* SLC6A13 (103906416): solute carrier family 6 (neurotransmitter transporter, GABA) member 13 [K05046]
* 103895675: gamma-aminobutyric acid receptor subunit alpha [K05175]
* GABRA5 (103900623): gamma-aminobutyric acid receptor subunit alpha [K05175]
* GABRA2 (103902526): gamma-aminobutyric acid receptor subunit alpha [K05175]
* GABRA4 (103902532): gamma-aminobutyric acid receptor subunit alpha [K05175]
* GABRA1 (103904289): gamma-aminobutyric acid receptor subunit alpha [K05175]
* GABRA6 (103904290): gamma-aminobutyric acid receptor subunit alpha [K05175]
* GABRB3 (103900622): gamma-aminobutyric acid receptor subunit beta [K05181]
* GABRB1 (103902527): gamma-aminobutyric acid receptor subunit beta [K05181]
* GABRB2 (103904291): gamma-aminobutyric acid receptor subunit beta [K05181]
* GABRD (103894710): gamma-aminobutyric acid receptor subunit delta [K05184]
* 103895712: gamma-aminobutyric acid receptor subunit epsilon [K05185]
* GABRG3 (103900624): gamma-aminobutyric acid receptor subunit gamma [K05186]
* GABRG1 (103902531): gamma-aminobutyric acid receptor subunit gamma [K05186]
* GABRG2 (103904487): gamma-aminobutyric acid receptor subunit gamma [K05186]
* 103897677: gamma-aminobutyric acid receptor subunit pi [K05189]
* GABRP (103904274): gamma-aminobutyric acid receptor subunit pi [K05189]
* 103895674: gamma-aminobutyric acid receptor subunit theta [K05192]
* GLRA1 (103904368): glycine receptor subunit alpha-1 [K05193]
* GLRA3 (103893289): glycine receptor alpha-3 [K05195]
* GLRB (103902295): glycine receptor subunit beta [K05196]
* GRIA1 (103904365): glutamate receptor 1 [K05197]
* GRIA2 (103902296): glutamate receptor 2 [K05198]
* GRIA3 (103895640): glutamate receptor 3 [K05199]
* GRIA4 (103896999): glutamate receptor 4 [K05200]
* GRIK1 (103901958): glutamate receptor, ionotropic kainate 1 [K05201]
* GRIK2 (103903744): glutamate receptor, ionotropic kainate 2 [K05202]
* GRIK3 (103903582): glutamate receptor, ionotropic kainate 3 [K05203]
* GRIK4 (103905159): glutamate receptor, ionotropic kainate 4 [K05204]
* GRIN1 (103902417): glutamate receptor ionotropic, NMDA 1 [K05208]
* GRIN2A (103900881): glutamate receptor ionotropic, NMDA 2A [K05209]
* GRIN2B (103907803): glutamate receptor ionotropic, NMDA 2B [K05210]
* GRIN2C (103899262): glutamate receptor ionotropic, NMDA 2C [K05211]
* GRIN3A (103908562): glutamate receptor ionotropic, NMDA 3A [K05213]
* GRIN3B (103899419): glutamate receptor ionotropic, NMDA 3B [K05214]
* P2RX4 (103902796): P2X purinoceptor 4 [K05218]
* P2RX5 (103897997): P2X purinoceptor 5 [K05219]
* P2RX6 (103901256): P2X purinoceptor 6 [K05221]
* POMC (103902404): pro-opiomelanocortin [K05228]
* AGRP (103908461): agouti-related protein [K05231]
* TAC1 (103904964): protachykinin-1 [K05239]
* SLC1A1 (103898303): solute carrier family 1 (neuronal/epithelial high affinity glutamate transporter), member 1 [K05612]
* SLC1A2 (103894314): solute carrier family 1 (glial high affinity glutamate transporter), member 2 [K05613]
* SLC1A3 (103903873): excitatory amino acid transporter 1 isoform X1 [K05614]
* 103903091: solute carrier family 1 (high affinity glutamate/aspartate transporter), member 6 [K05617]
* 103897082: solute carrier family 1 (glutamate transporter), member 7 [K05618]
* SLC1A7 (103905637): solute carrier family 1 (glutamate transporter), member 7 [K05618]
* DRD5 (103894408): D(1B) dopamine receptor [K05840]
* 103897839: D(1)-like dopamine receptor [K05840]
* 109279282: D(1) dopamine receptor-like [K05840]
* PLCB1 (103901613): 1-phosphatidylinositol 4,5-bisphosphate phosphodiesterase beta-1 [K05858; EC 3.1.4.11]
* PLCB4 (103901642): 1-phosphatidylinositol 4,5-bisphosphate phosphodiesterase beta-4 [K05858; EC 3.1.4.11]
* PLCB2 (103902618): 1-phosphatidylinositol 4,5-bisphosphate phosphodiesterase beta-2 isoform X1 [K05858; EC 3.1.4.11]
* GNB3 (103905453): guanine nucleotide-binding protein G(I)/G(S)/G(T) subunit beta-3 [K07825]
* GNG2 (103907635): guanine nucleotide-binding protein G(I)/G(S)/G(O) subunit gamma-2 [K07826]
* ADCY1 (103904001): adenylate cyclase type 1 [K08041; EC 4.6.1.1]
* ADCY2 (103898441): adenylate cyclase type 2 isoform X1 [K08042; EC 4.6.1.1]
* ADCY3 (103902407): LOW QUALITY PROTEIN: adenylate cyclase type 3 [K08043; EC 4.6.1.1]
* ADCY5 (103895406): adenylate cyclase type 5 [K08045; EC 4.6.1.1]
* ADCY6 (103903427): adenylate cyclase type 6 [K08046; EC 4.6.1.1]
* ADCY7 (103896863): adenylate cyclase type 7 [K08047; EC 4.6.1.1]
* ADCY8 (103894564): adenylate cyclase type 8 [K08048; EC 4.6.1.1]
* ADCY9 (103897456): adenylate cyclase type 9 isoform X1 [K08049; EC 4.6.1.1]
* SLC18A2 (103897757): MFS transporter, DHA1 family, solute carrier family 18 (vesicular amine transporter), member A1/2 [K08155]
* SLC18A1 (103904695): MFS transporter, DHA1 family, solute carrier family 18 (vesicular amine transporter), member A1/2 [K08155]
* P2RY13 (103903168): P2Y purinoceptor 13 [K08388]
* SLC17A6 (103898485): MFS transporter, ACS family, solute carrier family 17 (sodium-dependent inorganic phosphate cotransporter), member 6/7/8 [K12302]
* SLC17A8 (103903030): MFS transporter, ACS family, solute carrier family 17 (sodium-dependent inorganic phosphate cotransporter), member 6/7/8 [K12302]
* SLC17A9 (103894530): MFS transporter, ACS family, solute carrier family 17 (sodium-dependent inorganic phosphate cotransporter), member 9 [K12303]
* SLC5A7 (103896277): solute carrier family 5 (high affinity choline transporter), member 7 [K14387]
* 103901482: solute carrier family 5 (high affinity choline transporter), member 7 [K14387]
* SLC18A3 (103901941): MFS transporter, DHA1 family, solute carrier family 18 (vesicular acetylcholine transporter), member A3 [K14636]
* SLC32A1 (103895838): solute carrier family 32 (vesicular inhibitory amino acid transporter) [K15015]
* 103900819: solute carrier family 32 (vesicular inhibitory amino acid transporter) [K15015]
* PDYN (103901814): LOW QUALITY PROTEIN: proenkephalin-B [K15840]
* PENK (103907226): proenkephalin-A [K18832]
* PRKCB (103905056): protein kinase C beta type [K19662; EC 2.7.11.13]
* PNOC (103902408): prepronociceptin [K25696]
* OGFR (103894531): LOW QUALITY PROTEIN: opioid growth factor receptor [K27951]
* OGFRL1 (103896034): opioid growth factor receptor-like protein 1 [K27951]
